Organism: Roseateles depolymerans. Proteins placed by automatic annotation (unreviewed entries).

Sub-pathway: N(2)-acetyl-L-ornithine from L-glutamate
Step 1 of 4: amino-acid N-acetyltransferase (EC 2.3.1.1). Genes: argA (RD2015_1581, A0A0U3LHW9)
  L-glutamate + acetyl-CoA = N-acetyl-L-glutamate + CoA + H(+) [RHEA:24292]
Step 1 of 4: amino-acid N-acetyltransferase (EC 2.3.1.1); glutamate N-acetyltransferase (EC 2.3.1.35). Genes: argJ (RD2015_1308, A0A0U3LLK6)
  L-glutamate + acetyl-CoA = N-acetyl-L-glutamate + CoA + H(+) [RHEA:24292]
  N(2)-acetyl-L-ornithine + L-glutamate = N-acetyl-L-glutamate + L-ornithine [RHEA:15349]
Step 2 of 4: acetylglutamate kinase (EC 2.7.2.8). Genes: argB (RD2015_1277, A0A0U3CAG8)
  N-acetyl-L-glutamate + ATP = N-acetyl-L-glutamyl 5-phosphate + ADP [RHEA:14629]
Step 3 of 4: N-acetyl-gamma-glutamyl-phosphate reductase (EC 1.2.1.38). Genes: argC (RD2015_109, A0A0U3CTF5)
  N-acetyl-L-glutamate 5-semialdehyde + phosphate + NADP(+) = N-acetyl-L-glutamyl 5-phosphate + NADPH + H(+) [RHEA:21588]
Step 4 of 4: acetylornithine transaminase (EC 2.6.1.11). Genes: argD (RD2015_3638, A0A0U3MHF8)
  N(2)-acetyl-L-ornithine + 2-oxoglutarate = N-acetyl-L-glutamate 5-semialdehyde + L-glutamate [RHEA:18049]

Sub-pathway: carbamoyl phosphate from bicarbonate
Step 1 of 1: carbamoyl-phosphate synthase (glutamine-hydrolyzing) (EC 6.3.5.5). Genes: carA (RD2015_2129, A0A0U3N309)
  hydrogencarbonate + L-glutamine + 2 ATP + H2O = carbamoyl phosphate + L-glutamate + 2 ADP + phosphate + 2 H(+) [RHEA:18633]
  L-glutamine + H2O = L-glutamate + NH4(+) [RHEA:15889]
Step 1 of 1: carbamoyl-phosphate synthase (glutamine-hydrolyzing) (EC 6.3.5.5); carbamoyl-phosphate synthase (ammonia) (EC 6.3.4.16). Genes: carB (RD2015_2130, A0A0U3MGH2)
  hydrogencarbonate + L-glutamine + 2 ATP + H2O = carbamoyl phosphate + L-glutamate + 2 ADP + phosphate + 2 H(+) [RHEA:18633]
  hydrogencarbonate + NH4(+) + 2 ATP = carbamoyl phosphate + 2 ADP + phosphate + 2 H(+) [RHEA:18029]

Sub-pathway: L-arginine from L-ornithine and carbamoyl phosphate
Step 1 of 3: ornithine carbamoyltransferase (EC 2.1.3.3). Genes: RD2015_3639 (A0A0U3L9U9)
  carbamoyl phosphate + L-ornithine = L-citrulline + phosphate + H(+) [RHEA:19513]
Step 2 of 3: argininosuccinate synthase (EC 6.3.4.5). Genes: argG (RD2015_162, A0A0U3MXI0)
  L-citrulline + L-aspartate + ATP = 2-(N(omega)-L-arginino)succinate + AMP + diphosphate + H(+) [RHEA:10932]
Step 3 of 3: argininosuccinate lyase (EC 4.3.2.1). Genes: argH (RD2015_3725, A0A0U3MYU0)
  2-(N(omega)-L-arginino)succinate = fumarate + L-arginine [RHEA:24020]

Pathway: L-arginine biosynthesis (amino-acid biosynthesis) in Roseateles depolymerans.
